Organism: Musa acuminata
Source: MapMan bin assignment (PLAZA 5.0)

Component STN1 (1):
Ma04_g35300

Component TEN1 (1):
Ma07_g12950

Component CTC1 (1):
Ma03_g06060

MapMan bin: Cell cycle organisation > DNA replication > telomere replication > telomere integrity maintenance complex
Identifier: 13.2.5.2
Parent bin: Cell cycle organisation > DNA replication > telomere replication
Child terms with annotated genes: Cell cycle organisation > DNA replication > telomere replication > telomere integrity maintenance complex > component STN1 (1); Cell cycle organisation > DNA replication > telomere replication > telomere integrity maintenance complex > component TEN1 (1); Cell cycle organisation > DNA replication > telomere replication > telomere integrity maintenance complex > component CTC1 (1)
